L-histidine degradation into L-glutamate in Nocardioides terrae

Class: Amino-acid degradation. Proteins placed by automatic annotation (unreviewed entries).

Sub-pathway: N-formimidoyl-L-glutamate from L-histidine
Step 1 of 3: histidine ammonia-lyase (EC 4.3.1.3). Genes: SAMN04487968_104308 (A0A1I1HF36)
  L-histidine = trans-urocanate + NH4(+) [RHEA:21232]
Step 2 of 3: urocanate hydratase (EC 4.2.1.49). Genes: hutU (SAMN04487968_104309, A0A1I1HLH2)
  4-imidazolone-5-propanoate = trans-urocanate + H2O [RHEA:13101]
Step 3 of 3: imidazolonepropionase (EC 3.5.2.7). Genes: hutI (SAMN04487968_104312, A0A1I1HFV3)
  4-imidazolone-5-propanoate + H2O = N-formimidoyl-L-glutamate [RHEA:23660]
